KBase model GCF_000223905.1: Thiamine metabolism
Organism: Haloarcula hispanica ATCC 33960
5 reactions and 3 genes.
The model file names no subsystems; reactions are grouped by the subsystem or pathway that their identifiers have in BiGG, VMH, KEGG or MetaCyc, so a group may be only a fragment of its pathway.

1. ATP:4-amino-5-hydroxymethyl-2-methylpyrimidine 5-phosphotransferase, EC 2.7.1.49
   ATP + Toxopyrimidine <-> ADP + H+ + 4-Amino-5-phosphomethyl-2-methylpyrimidine  (cytosol)
   Genes: thiD

2. ATP:4-amino-2-methyl-5-phosphomethylpyrimidine phosphotransferase, EC 2.7.4.7
   ATP + H+ + 4-Amino-5-phosphomethyl-2-methylpyrimidine <-> ADP + 4-Amino-2-methyl-5-diphosphomethylpyrimidine  (cytosol)
   Genes: thiD

3. 2-methyl-4-amino-5-hydroxymethylpyrimidine-diphosphate:4-methyl-5-(2-phosphoethyl)-thiazole 2-methyl-4-aminopyridine-5-methenyltransferase, EC 2.5.1.3
   4-Methyl-5--2-phosphoethyl-thiazole + 4-Amino-2-methyl-5-diphosphomethylpyrimidine <-> PPi + Thiamine phosphate  (cytosol)
   Genes: thiD or thiE

4. ATP:thiamin-phosphate phosphotransferase, EC 2.7.4.16
   ATP + H+ + Thiamine phosphate <-> ADP + TPP  (cytosol)
   Genes: thiL

5. 1-Deoxy-D-xylulose-5-phosphate pyruvate-lyase (carboxylating), EC 2.2.1.7
   Pyruvate + H+ + Glyceraldehyde3-phosphate -> CO2 + 1-deoxy-D-xylulose5-phosphate  (cytosol)

Genes: thiD, thiE, thiL